Transport, Inner Membrane in Tetragenococcus halophilus NBRC 12172
Subsystem of EMBL GEMs Tetragenococcus halophilus NBRC 12172, a genome-scale metabolic model of Tetragenococcus halophilus NBRC 12172. It holds 62 reactions and 19 genes.
The model file names no subsystems; reactions are grouped by the subsystem or pathway that their identifiers have in BiGG, VMH, KEGG or MetaCyc, so a group may be only a fragment of its pathway.

- 1,2-Diacyl-sn-glycerol (didodecanoyl, n-C12:0) [periplasm] => 1,2-Diacyl-sn-glycerol (didodecanoyl, n-C12:0) [cytosol]. 1,2 diacylglycerol transport via flipping (periplasm to cytoplasm, n-C12:0), no gene assigned.
- 1,2-Diacyl-sn-glycerol (ditetradecanoyl, n-C14:0) [periplasm] => 1,2-Diacyl-sn-glycerol (ditetradecanoyl, n-C14:0) [cytosol]. 1,2 diacylglycerol transport via flipping (periplasm to cytoplasm, n-C14:0), no gene assigned.
- 1,2-Diacyl-sn-glycerol (ditetradec-7-enoyl, n-C14:1) [periplasm] => 1,2-Diacyl-sn-glycerol (ditetradec-7-enoyl, n-C14:1) [cytosol]. 1,2 diacylglycerol transport via flipping (periplasm to cytoplasm, n-C14:1), no gene assigned.
- 1,2-Diacyl-sn-glycerol (dihexadecanoyl, n-C16:0) [periplasm] => 1,2-Diacyl-sn-glycerol (dihexadecanoyl, n-C16:0) [cytosol]. 1,2 diacylglycerol transport via flipping (periplasm to cytoplasm, n-C16:0), no gene assigned.
- 1,2-Diacyl-sn-glycerol (dihexadec-9-enoyl, n-C16:1) [periplasm] => 1,2-Diacyl-sn-glycerol (dihexadec-9-enoyl, n-C16:1) [cytosol]. 1,2 diacylglycerol transport via flipping (periplasm to cytoplasm, n-C16:1), no gene assigned.
- 1,2-Diacyl-sn-glycerol (dioctadecanoyl, n-C18:0) [periplasm] => 1,2-Diacyl-sn-glycerol (dioctadecanoyl, n-C18:0) [cytosol]. 1,2 diacylglycerol transport via flipping (periplasm to cytoplasm, n-C18:0), no gene assigned.
- 1,2-Diacyl-sn-glycerol (dioctadec-11-enoyl, n-C18:1) [periplasm] => 1,2-Diacyl-sn-glycerol (dioctadec-11-enoyl, n-C18:1) [cytosol]. 1,2 diacylglycerol transport via flipping (periplasm to cytoplasm, n-C18:1), no gene assigned.
- (R)-Propane-1,2-diol [periplasm] <=> (R)-Propane-1,2-diol [cytosol]. (R)-Propane-1,2-diol facilitated transport (periplasm), no gene assigned.
- 2-Acyl-sn-glycero-3-phosphoethanolamine (n-C12:0) [periplasm] => 2-Acyl-sn-glycero-3-phosphoethanolamine (n-C12:0) [cytosol]. 2-Acyl-sn-glycero-3-phosphoethanolamine (n-C12:0) transporter via facilitated diffusion (periplasm), no gene assigned.
- 2-Acyl-sn-glycero-3-phosphoethanolamine (n-C14:0) [periplasm] => 2-Acyl-sn-glycero-3-phosphoethanolamine (n-C14:0) [cytosol]. 2-Acyl-sn-glycero-3-phosphoethanolamine (n-C14:0) transporter via facilitated diffusion (periplasm), no gene assigned.
- 2-Acyl-sn-glycero-3-phosphoethanolamine (n-C14:1) [periplasm] => 2-Acyl-sn-glycero-3-phosphoethanolamine (n-C14:1) [cytosol]. 2-Acyl-sn-glycero-3-phosphoethanolamine (n-C14:1) transporter via facilitated diffusion (periplasm), no gene assigned.
- 2-Acyl-sn-glycero-3-phosphoethanolamine (n-C16:0) [periplasm] => 2-Acyl-sn-glycero-3-phosphoethanolamine (n-C16:0) [cytosol]. 2-Acyl-sn-glycero-3-phosphoethanolamine (n-C16:0) transporter via facilitated diffusion (periplasm), no gene assigned.
- 2-Acyl-sn-glycero-3-phosphoethanolamine (n-C18:0) [periplasm] => 2-Acyl-sn-glycero-3-phosphoethanolamine (n-C18:0) [cytosol]. 2-Acyl-sn-glycero-3-phosphoethanolamine (n-C18:0) transporter via facilitated diffusion (periplasm), no gene assigned.
- 2-Acyl-sn-glycero-3-phosphoethanolamine (n-C18:1) [periplasm] => 2-Acyl-sn-glycero-3-phosphoethanolamine (n-C18:1) [cytosol]. 2-Acyl-sn-glycero-3-phosphoethanolamine (n-C18:1) transporter via facilitated diffusion (periplasm), no gene assigned.
- 2-Acyl-sn-glycero-3-phosphoglycerol (n-C12:0) [periplasm] => 2-Acyl-sn-glycero-3-phosphoglycerol (n-C12:0) [cytosol]. 2-Acyl-sn-glycero-3-phosphoglycerol (n-C12:0) transporter via facilitated diffusion (periplasm), no gene assigned.
- 2-Acyl-sn-glycero-3-phosphoglycerol (n-C14:0) [periplasm] => 2-Acyl-sn-glycero-3-phosphoglycerol (n-C14:0) [cytosol]. 2-Acyl-sn-glycero-3-phosphoglycerol (n-C14:0) transporter via facilitated diffusion (periplasm), no gene assigned.
- 2-Acyl-sn-glycero-3-phosphoglycerol (n-C16:0) [periplasm] => 2-Acyl-sn-glycero-3-phosphoglycerol (n-C16:0) [cytosol]. 2-Acyl-sn-glycero-3-phosphoglycerol (n-C16:0) transporter via facilitated diffusion (periplasm), no gene assigned.
- 2-Acyl-sn-glycero-3-phosphoglycerol (n-C16:1) [periplasm] => 2-Acyl-sn-glycero-3-phosphoglycerol (n-C16:1) [cytosol]. 2-Acyl-sn-glycero-3-phosphoglycerol (n-C16:1) transporter via facilitated diffusion (periplasm), no gene assigned.
- 2-Acyl-sn-glycero-3-phosphoglycerol (n-C18:0) [periplasm] => 2-Acyl-sn-glycero-3-phosphoglycerol (n-C18:0) [cytosol]. 2-Acyl-sn-glycero-3-phosphoglycerol (n-C18:0) transporter via facilitated diffusion (periplasm), no gene assigned.
- 2-Acyl-sn-glycero-3-phosphoglycerol (n-C18:1) [periplasm] => 2-Acyl-sn-glycero-3-phosphoglycerol (n-C18:1) [cytosol]. 2-Acyl-sn-glycero-3-phosphoglycerol (n-C18:1) transporter via facilitated diffusion (periplasm), no gene assigned.
- 2-Oxobutanoate [cytosol] + H+ [cytosol] => H+ [periplasm] + 2-Oxobutanoate [periplasm]. 2-oxobutanoate transport out via proton symport (periplasm), no gene assigned.
- H+ [periplasm] + 3-Oxoadipate [periplasm] <=> H+ [cytosol] + 3-Oxoadipate [cytosol]. 3OXOADPt LPAREN pp RPAREN, no gene assigned.
- Adenine [periplasm] + H+ [periplasm] <=> Adenine [cytosol] + H+ [cytosol]. Adenine transport via proton symport (reversible) (periplasm), encoded by WP_014124284.1.
- Adenosine [periplasm] + H+ [periplasm] <=> Adenosine [cytosol] + H+ [cytosol]. Adenosine transport in via proton symport (periplasm), encoded by WP_014123918.1.
- Phosphoenolpyruvate [cytosol] + Cellobiose [extracellular space] => Pyruvate [cytosol] + 6pgg c [cytosol]. Cellobiose transport via PEPPyr PTS, encoded by (WP_014124573.1 and WP_014125317.1 and AC806_RS07535 [WP_014125318_1]) or (AC806_RS02565 [WP_014123929_1] and WP_014124573.1 and AC806_RS06525 [WP_014125044_1] and WP_014125317.1 and AC806_RS07535 [WP_014125318_1]) or (WP_014124573.1 and AC806_RS06520 [WP_014125043_1] and AC806_RS06525 [WP_014125044_1] and WP_014125317.1 and AC806_RS07535 [WP_014125318_1]).
- L-Carnitine [periplasm] + H+ [periplasm] <=> L-Carnitine [cytosol] + H+ [cytosol]. L-carnitine outward transport (H+ antiport), no gene assigned.
- ATP [cytosol] + L-Cysteine [cytosol] + H2O [cytosol] => ADP [cytosol] + H+ [cytosol] + Phosphate [cytosol] + L-Cysteine [periplasm]. L-cysteine export via ABC system (cytoplasm to periplasm) (EC 3.6.3.21), encoded by WP_014125815.1 and WP_014125816.1.
- Cytidine [periplasm] + H+ [periplasm] <=> Cytidine [cytosol] + H+ [cytosol]. Cytidine transport in via proton symport (periplasm), encoded by WP_014123918.1.
- Deoxyadenosine [periplasm] + H+ [periplasm] => Deoxyadenosine [cytosol] + H+ [cytosol]. Deoxyadenosine transport in via proton symport (periplasm), encoded by WP_014123918.1.
- H+ [periplasm] + D Arabinose [cytosol] => H+ [cytosol] + D Arabinose [periplasm]. D-arabinose transport via proton antiport (periplasm), encoded by WP_014125664.1.
- Deoxycytidine [periplasm] + H+ [periplasm] => Deoxycytidine [cytosol] + H+ [cytosol]. Deoxycytidine transport in via proton symport (periplasm), encoded by WP_014123918.1.
- Deoxyuridine [periplasm] + H+ [periplasm] => Deoxyuridine [cytosol] + H+ [cytosol]. Deoxyuridine transport in via proton symport (periplasm), encoded by WP_014123918.1.
- D-Gluconate [periplasm] + H+ [periplasm] <=> D-Gluconate [cytosol] + H+ [cytosol]. D-gluconate transport via proton symport, reversible (periplasm), encoded by AC806_RS02530 [WP_014123922_1] or WP_014124527.1.
- H2O [periplasm] <=> H2O [cytosol]. H2O transport via diffusion (periplasm), spontaneous (no gene).
- ATP [cytosol] + H2O [cytosol] + 1,2-didodecanoyl-sn-glycerol 3-phosphate [cytosol] => ADP [cytosol] + H+ [cytosol] + Phosphate [cytosol] + 1,2-didodecanoyl-sn-glycerol 3-phosphate [periplasm]. Phosphatidate transport via ABC system (n-C12:0, periplasm), encoded by WP_014124068.1 or WP_014125536.1.
- ATP [cytosol] + H2O [cytosol] + 1,2-ditetradecanoyl-sn-glycerol 3-phosphate [cytosol] => ADP [cytosol] + H+ [cytosol] + Phosphate [cytosol] + 1,2-ditetradecanoyl-sn-glycerol 3-phosphate [periplasm]. Phosphatidate transport via ABC system (n-C14:0, periplasm), encoded by WP_014124068.1 or WP_014125536.1.
- ATP [cytosol] + H2O [cytosol] + 1,2-ditetradec-7-enoyl-sn-glycerol 3-phosphate [cytosol] => ADP [cytosol] + H+ [cytosol] + Phosphate [cytosol] + 1,2-ditetradec-7-enoyl-sn-glycerol 3-phosphate [periplasm]. Phosphatidate transport via ABC system (n-C14:1, periplasm), encoded by WP_014124068.1 or WP_014125536.1.
- ATP [cytosol] + H2O [cytosol] + 1,2-dihexadecanoyl-sn-glycerol 3-phosphate [cytosol] => ADP [cytosol] + H+ [cytosol] + Phosphate [cytosol] + 1,2-dihexadecanoyl-sn-glycerol 3-phosphate [periplasm]. Phosphatidate transport via ABC system (n-C16:0, periplasm), encoded by WP_014124068.1 or WP_014125536.1.
- ATP [cytosol] + H2O [cytosol] + 1,2-dihexadec-9-enoyl-sn-glycerol 3-phosphate [cytosol] => ADP [cytosol] + H+ [cytosol] + Phosphate [cytosol] + 1,2-dihexadec-9-enoyl-sn-glycerol 3-phosphate [periplasm]. Phosphatidate transport via ABC system (n-C16:1, periplasm), encoded by WP_014124068.1 or WP_014125536.1.
- ATP [cytosol] + H2O [cytosol] + 1,2-dioctadecanoyl-sn-glycerol 3-phosphate [cytosol] => ADP [cytosol] + H+ [cytosol] + Phosphate [cytosol] + 1,2-dioctadecanoyl-sn-glycerol 3-phosphate [periplasm]. Phosphatidate transport via ABC system (n-C18:0, periplasm), encoded by WP_014124068.1 or WP_014125536.1.
- ATP [cytosol] + H2O [cytosol] + 1,2-dioctadec-11-enoyl-sn-glycerol 3-phosphate [cytosol] => ADP [cytosol] + H+ [cytosol] + Phosphate [cytosol] + 1,2-dioctadec-11-enoyl-sn-glycerol 3-phosphate [periplasm]. Phosphatidate transport via ABC system (n-C18:1, periplasm), encoded by WP_014124068.1 or WP_014125536.1.
- ATP [cytosol] + H2O [cytosol] + Phosphatidylethanolamine (didodecanoyl, n-C12:0) [cytosol] => ADP [cytosol] + H+ [cytosol] + Phosphate [cytosol] + Phosphatidylethanolamine (didodecanoyl, n-C12:0) [periplasm]. Phosphatidylethanolamine transport via ABC system (n-C12:0, periplasm), encoded by WP_014124068.1 or WP_014125536.1.
- ATP [cytosol] + H2O [cytosol] + Phosphatidylethanolamine (ditetradecanoyl, n-C14:0) [cytosol] => ADP [cytosol] + H+ [cytosol] + Phosphate [cytosol] + Phosphatidylethanolamine (ditetradecanoyl, n-C14:0) [periplasm]. Phosphatidylethanolamine transport via ABC system (n-C14:0, periplasm), encoded by WP_014124068.1 or WP_014125536.1.
- ATP [cytosol] + H2O [cytosol] + Phosphatidylethanolamine (ditetradec-7-enoyl, n-C14:1) [cytosol] => ADP [cytosol] + H+ [cytosol] + Phosphate [cytosol] + Phosphatidylethanolamine (ditetradec-7-enoyl, n-C14:1) [periplasm]. Phosphatidylethanolamine transport via ABC system (n-C14:1, periplasm), encoded by WP_014124068.1 or WP_014125536.1.
- ATP [cytosol] + H2O [cytosol] + Phosphatidylethanolamine (dihexadecanoyl, n-C16:0) [cytosol] => ADP [cytosol] + H+ [cytosol] + Phosphate [cytosol] + Phosphatidylethanolamine (dihexadecanoyl, n-C16:0) [periplasm]. Phosphatidylethanolamine transport via ABC system (n-C16:0, periplasm), encoded by WP_014124068.1 or WP_014125536.1.
- ATP [cytosol] + H2O [cytosol] + Phosphatidylethanolamine (dioctadecanoyl, n-C18:0) [cytosol] => ADP [cytosol] + H+ [cytosol] + Phosphate [cytosol] + Phosphatidylethanolamine (dioctadecanoyl, n-C18:0) [periplasm]. Phosphatidylethanolamine transport via ABC system (n-C18:0, periplasm), encoded by WP_014124068.1 or WP_014125536.1.
- ATP [cytosol] + H2O [cytosol] + Phosphatidylethanolamine (dioctadec-11-enoyl, n-C18:1) [cytosol] => ADP [cytosol] + H+ [cytosol] + Phosphate [cytosol] + Phosphatidylethanolamine (dioctadec-11-enoyl, n-C18:1) [periplasm]. Phosphatidylethanolamine transport via ABC system (n-C18:1, periplasm), encoded by WP_014124068.1 or WP_014125536.1.
- ATP [cytosol] + H2O [cytosol] + Phosphatidylglycerophosphate (didodecanoyl, n-C12:0) [cytosol] => ADP [cytosol] + H+ [cytosol] + Phosphate [cytosol] + Phosphatidylglycerophosphate (didodecanoyl, n-C12:0) [periplasm]. Phosphatidylglycerophosphate transport via ABC system (n-C12:0, periplasm), encoded by WP_014124068.1 or WP_014125536.1.
- ATP [cytosol] + H2O [cytosol] + Phosphatidylglycerophosphate (ditetradecanoyl, n-C14:0) [cytosol] => ADP [cytosol] + H+ [cytosol] + Phosphate [cytosol] + Phosphatidylglycerophosphate (ditetradecanoyl, n-C14:0) [periplasm]. Phosphatidylglycerophosphate transport via ABC system (n-C14:0, periplasm), encoded by WP_014124068.1 or WP_014125536.1.
- ATP [cytosol] + H2O [cytosol] + Phosphatidylglycerophosphate (dihexadecanoyl, n-C16:0) [cytosol] => ADP [cytosol] + H+ [cytosol] + Phosphate [cytosol] + Phosphatidylglycerophosphate (dihexadecanoyl, n-C16:0) [periplasm]. Phosphatidylglycerophosphate transport via ABC system (n-C16:0, periplasm), encoded by WP_014124068.1 or WP_014125536.1.
- ATP [cytosol] + H2O [cytosol] + Phosphatidylglycerophosphate (dihexadec-9-enoyl, n-C16:1) [cytosol] => ADP [cytosol] + H+ [cytosol] + Phosphate [cytosol] + Phosphatidylglycerophosphate (dihexadec-9-enoyl, n-C16:1) [periplasm]. Phosphatidylglycerophosphate transport via ABC system (n-C16:1, periplasm), encoded by WP_014124068.1 or WP_014125536.1.
- ATP [cytosol] + H2O [cytosol] + Phosphatidylglycerophosphate (dioctadecanoyl, n-C18:0) [cytosol] => ADP [cytosol] + H+ [cytosol] + Phosphate [cytosol] + Phosphatidylglycerophosphate (dioctadecanoyl, n-C18:0) [periplasm]. Phosphatidylglycerophosphate transport via ABC system (n-C18:0, periplasm), encoded by WP_014124068.1 or WP_014125536.1.
- ATP [cytosol] + H2O [cytosol] + Phosphatidylglycerophosphate (dioctadec-11-enoyl, n-C18:1) [cytosol] => ADP [cytosol] + H+ [cytosol] + Phosphate [cytosol] + Phosphatidylglycerophosphate (dioctadec-11-enoyl, n-C18:1) [periplasm]. Phosphatidylglycerophosphate transport via ABC system (n-C18:1, periplasm), encoded by WP_014124068.1 or WP_014125536.1.
- Propanal [cytosol] <=> Propanal [periplasm]. Propanal transport via channel (periplasm), no gene assigned.
- ATP [cytosol] + H2O [cytosol] + D-Ribose [periplasm] => ADP [cytosol] + H+ [cytosol] + Phosphate [cytosol] + D-Ribose [cytosol]. D-ribose transport via ABC system (periplasm) (EC 3.6.3.17), encoded by WP_014125659.1.
- H+ [periplasm] + Thymidine [periplasm] <=> H+ [cytosol] + Thymidine [cytosol]. Thymidine transport in via proton symport (periplasm), encoded by WP_014123918.1.
- Phosphoenolpyruvate [cytosol] + Trehalose [periplasm] => Pyruvate [cytosol] + Alpha,alpha'-Trehalose 6-phosphate [cytosol]. Trehalose transport via PEP:Pyr PTS (periplasm) (EC 2.7.1.69), encoded by WP_014125458.1.
- H+ [periplasm] + Uridine [periplasm] <=> H+ [cytosol] + Uridine [cytosol]. Uridine transport in via proton symport (periplasm), encoded by WP_014123918.1.
- H+ [periplasm] + Arsenate [periplasm] <=> Arsenate [cytosol] + H+ [cytosol]. Arsenate reversible transport via symport (periplasm), encoded by WP_041591964.1.
- Arsenate [cytosol] + Sodium [periplasm] => Sodium [cytosol] + Arsenate [periplasm]. Arsenate transporter via sodium antiport (periplasm), encoded by WP_014125874.1.
- ATP [cytosol] + Reduced glutathione [cytosol] + H2O [cytosol] => ADP [cytosol] + H+ [cytosol] + Phosphate [cytosol] + Reduced glutathione [periplasm]. Glutathione export via ABC system (cytoplasm to periplasm), encoded by WP_014125815.1 and WP_014125816.1.
- ATP [cytosol] + H2O [cytosol] + Reduced glutathione [periplasm] => ADP [cytosol] + Reduced glutathione [cytosol] + H+ [cytosol] + Phosphate [cytosol]. Reduced glutathione via ABC system (periplasm), no gene assigned.

Genes: WP_014124284.1, WP_014123918.1, WP_041591964.1, WP_014125874.1, WP_014124573.1, WP_014125317.1, AC806_RS07535, AC806_RS02565, AC806_RS06525, AC806_RS06520, WP_014125815.1, WP_014125816.1, WP_014125664.1, AC806_RS02530, WP_014124527.1, WP_014124068.1, WP_014125536.1, WP_014125659.1, WP_014125458.1